Cell cycle organisation > mitosis and meiosis > meiotic recombination > meiotic double strand break initiation > accessory protein (PRD1/MEI1)
Beta vulgaris, MapMan bin assignment (PLAZA 5.0)

Identifier: 13.3.5.2.2
Parent bin: Cell cycle organisation > mitosis and meiosis > meiotic recombination > meiotic double strand break initiation

Genes assigned to this bin (1):
- EL10Ac3g07437
